A KEGG organism pathway
Organism: Gluconobacter sphaericus (Prokaryotes > Bacteria > Alphaproteobacteria > Gluconobacter)
Derived from the reference map by orthology, which does not show that the pathway is active here.

## Reaction sequence 1 (genes listed for only part of it)
Step 1: GTP => 2,5-Diamino-6-(5-phospho-D-ribosylamino)pyrimidin-4(3H)-one. GTP + 4 H2O <=> Formate + 2,5-Diamino-6-(5-phospho-D-ribosylamino)pyrimidin-4(3H)-one + 2 Orthophosphate (R00425, EC 3.5.4.25). Catalysed by 3,4-dihydroxy 2-butanone 4-phosphate synthase / GTP cyclohydrolase II: ribB (IGS75_05515).
Step 2: 2,5-Diamino-6-(5-phospho-D-ribosylamino)pyrimidin-4(3H)-one => 5-Amino-6-(5'-phosphoribosylamino)uracil. 2,5-Diamino-6-(5-phospho-D-ribosylamino)pyrimidin-4(3H)-one + H2O <=> 5-Amino-6-(5'-phosphoribosylamino)uracil + Ammonia (R03459, EC 3.5.4.26). Catalysed by diaminohydroxyphosphoribosylaminopyrimidine deaminase / 5-amino-6-(5-phosphoribosylamino)uracil reductase: ribD (IGS75_05505).
Step 3: 5-Amino-6-(5'-phosphoribosylamino)uracil => 5-Amino-6-(5'-phospho-D-ribitylamino)uracil. 5-Amino-6-(5'-phospho-D-ribitylamino)uracil + NADP+ <=> 5-Amino-6-(5'-phosphoribosylamino)uracil + NADPH + H+ (R03458, EC 1.1.1.193). Catalysed by diaminohydroxyphosphoribosylaminopyrimidine deaminase / 5-amino-6-(5-phosphoribosylamino)uracil reductase: ribD.
Step 4: 5-Amino-6-(5'-phospho-D-ribitylamino)uracil => 5-Amino-6-(1-D-ribitylamino)uracil. Reaction R07280. No gene is listed for this step.
Step 5: New starting compound: D-Ribulose 5-phosphate => L-3,4-Dihydroxybutan-2-one 4-phosphate. D-Ribulose 5-phosphate <=> L-3,4-Dihydroxybutan-2-one 4-phosphate + Formate (R07281, EC 4.1.99.12). Catalysed by 3,4-dihydroxy 2-butanone 4-phosphate synthase / GTP cyclohydrolase II: ribB.
Step 6: 5-Amino-6-(1-D-ribitylamino)uracil + L-3,4-Dihydroxybutan-2-one 4-phosphate => 6,7-Dimethyl-8-(D-ribityl)lumazine. 5-Amino-6-(1-D-ribitylamino)uracil + L-3,4-Dihydroxybutan-2-one 4-phosphate <=> 6,7-Dimethyl-8-(D-ribityl)lumazine + 2 H2O + Orthophosphate (R04457, EC 2.5.1.78). Catalysed by 6,7-dimethyl-8-ribityllumazine synthase: IGS75_05520.
Step 7: 6,7-Dimethyl-8-(D-ribityl)lumazine => Riboflavin. 2 6,7-Dimethyl-8-(D-ribityl)lumazine <=> Riboflavin + 5-Amino-6-(1-D-ribitylamino)uracil (R00066, EC 2.5.1.9). Catalysed by riboflavin synthase: IGS75_05510.
Step 8: Riboflavin => FMN. ATP + Riboflavin <=> ADP + FMN (R00549, EC 2.7.1.26). Catalysed by riboflavin kinase / FMN adenylyltransferase: IGS75_06840.
Step 9: FMN => FAD. ATP + FMN <=> Diphosphate + FAD (R00161, EC 2.7.7.2). Catalysed by riboflavin kinase / FMN adenylyltransferase: IGS75_06840.

## Further reactions
- FMN => Riboflavin. FMN + H2O <=> Riboflavin + Orthophosphate (R00548, EC 3.1.3.2). Catalysed by 4-phytase / acid phosphatase: IGS75_07320; acid phosphatase (class A): IGS75_09520.
- Dimethylallyl phosphate + Reduced FMN => Prenylated FMNH2. Dimethylallyl phosphate + Reduced FMN <=> Prenylated FMNH2 + Orthophosphate (R11225, EC 2.5.1.129). Catalysed by flavin prenyltransferase: IGS75_08625.
- Dimethylallyl diphosphate => Dimethylallyl phosphate. Dimethylallyl diphosphate + H2O <=> Dimethylallyl phosphate + Orthophosphate (R12896, EC 3.6.1.-). Catalysed by ADP-ribose diphosphatase: IGS75_05130.

The pathway described above: Riboflavin metabolism - Gluconobacter sphaericus
KEGG pathway gsp00740
Class: Metabolism > Metabolism of cofactors and vitamins
